A KEGG organism pathway
Organism: Sulfuriferula sp. AH1 (Prokaryotes > Bacteria > Betaproteobacteria > Sulfuriferula)
Genes are placed on KEGG's reference pathway by orthology. The organism may not use every step.

Genes:
  CAP31_11445: RNA pyrophosphohydrolase [K08311; EC 3.6.1.-]
  CAP31_06390: ribonuclease E/G [K08300; EC 3.1.26.12]
  CAP31_11695: phosphopyruvate hydratase [K01689; EC 4.2.1.11]
  CAP31_05460: polyribonucleotide nucleotidyltransferase [K00962; EC 2.7.7.8]
  CAP31_11890: RNA helicase [K11927; EC 5.6.2.7]
  CAP31_05415: ATP-dependent RNA helicase [K11927; EC 5.6.2.7]
  CAP31_08545: ribonuclease R [K12573; EC 3.1.13.1]
  CAP31_10090: DNA helicase RecQ [K03654; EC 5.6.2.4]
  CAP31_01740: transcription termination factor Rho [K03628]
  CAP31_07935: molecular chaperone DnaK [K04043]
  CAP31_12985: chaperonin GroL [K04077; EC 5.6.1.7]
  CAP31_07540: RNA chaperone Hfq [K03666]
  CAP31_05790: RNA chaperone Hfq [K03666]
  CAP31_10245: polyphosphate kinase 1 [K00937; EC 2.7.4.1]
  CAP31_08440: poly(A) polymerase [K00970; EC 2.7.7.19]

Name of this pathway: RNA degradation - Sulfuriferula sp. AH1
KEGG pathway sulf03018
Class: Genetic Information Processing > Folding, sorting and degradation
